A KEGG organism pathway
Organism: Parvibaculum lavamentivorans (Prokaryotes > Bacteria > Alphaproteobacteria > Parvibaculum)
Derived from the reference map by orthology, which does not show that the pathway is active here.

Reactions
* Benzyl alcohol => Benzaldehyde. Benzyl alcohol + NAD+ <=> Benzaldehyde + NADH + H+ (R01763, EC 1.1.1.90). Catalysed by aryl-alcohol dehydrogenase: Plav_0089.
* 3-Chloro-2-methyldienelactone => 3-Chloro-2-methylmaleylacetate. 3-Chloro-2-methyldienelactone + H2O <=> 3-Chloro-2-methylmaleylacetate (R09220, EC 3.1.1.45). Catalysed by carboxymethylenebutenolidase: Plav_1266, Plav_2252.
* 2-Chloro-5-methyl-cis-dienelactone => 2-Chloro-5-methylmaleylacetate. 2-Chloro-5-methyl-cis-dienelactone + H2O <=> 2-Chloro-5-methylmaleylacetate (R09222, EC 3.1.1.45). Catalysed by carboxymethylenebutenolidase: Plav_1266, Plav_2252.

The pathway described above: Toluene degradation - Parvibaculum lavamentivorans
KEGG pathway pla00623
Class: Metabolism > Xenobiotics biodegradation and metabolism
